CAMK2D: predicted functional interactions
Reactome functional interaction network. Organism: Homo sapiens.

- CAMK2D has a predicted functional interaction (classifier score) with CAMK2G (0.92), RYR2 (0.94).